# Redox homeostasis > enzymatic reactive oxygen scavenging > superoxide dismutase activities > iron superoxide dismutase (FSD)

Organism: Elaeis guineensis
Source: MapMan bin assignment (PLAZA 5.0)

Genes assigned to this bin (2):
- p5.00_sc00093_p0026
- p5.00_sc00104_p0025

Identifier: 10.2.1.1
Parent bin: Redox homeostasis > enzymatic reactive oxygen scavenging > superoxide dismutase activities
